# Sulfur relay system - Chryseobacterium salivictor
KEGG pathway csal04122
Organism: Chryseobacterium salivictor (Prokaryotes > Bacteria > Bacteroidota > Chryseobacterium)
Derived from the reference map by orthology, which does not show that the pathway is active here.
Only part of this genome's gene assignments is listed here.
Class: Genetic Information Processing > Folding, sorting and degradation

Ubiquitin and ubiquitin-like proteins (Ubls) are signalling messengers that control many cellular functions, such as cell proliferation, apoptosis, and DNA repair. It is suggested that Ub-protein modification evolved from prokaryotic sulfurtransfer systems. Molybdenum cofactor (Moco) and thiamin are sulfur-containing cofactors whose biosynthesis includes a key sulfur transfer step that uses unique sulfur carrier proteins, MoaD and ThiS. Ubiquitin, MoaD, and ThiS are all structurally related proteins whose C-termini are activated through adenylation by homologous E1-like enzymes. s2T biosynthesis may share similar chemistry with Moco and thiamin synthesis. In Saccharomyces cerevisiae, Urm1 and Uba4 function as part of a ubl protein conjugation system, though they have sequence homology to bacterial sulfur-transfer enzymes and the ability to function in sulfur transfer.

Interactions and regulation (reference wiring, genes placed by orthology)
iscS activates sseB.

Genes
mnmA_1 (NBC122_00950): tRNA-specific 2-thiouridylase MnmA [K00566; EC 2.8.1.13]
sseB (NBC122_01126): Putative thiosulfate sulfurtransferase SseB [K01011; EC 2.8.1.1, 2.8.1.2]
iscS (NBC122_02834): Cysteine desulfurase IscS [K04487; EC 2.8.1.7]
